# Protein biosynthesis > translation termination > ribosome recycling factor (RLI/ABCE)

Organism: Carpinus fangiana
Source: MapMan bin assignment (PLAZA 5.0)

Genes assigned to this bin (2):
- Cfa012297
- Cfa026567

Identifier: 17.6.1
Parent bin: Protein biosynthesis > translation termination
